Organism: Glycine max
Source: MapMan bin assignment (PLAZA 5.0)

Genes assigned to this bin (4):
LOC100805081, LOC100811413, LOC100811943, LOC100820006

MapMan bin: Protein modification > phosphorylation > protein serine/threonine phosphatase superfamily > PPP Fe-Zn-dependent phosphatase families > PP6-class phosphatase
Identifier: 18.4.25.1.5
Parent bin: Protein modification > phosphorylation > protein serine/threonine phosphatase superfamily > PPP Fe-Zn-dependent phosphatase families
